A KEGG organism pathway
Organism: Talpa occidentalis (Iberian mole) (Eukaryotes > Animals > Mammals > Eulipotyphla)
Projected from a reference pathway through KEGG orthologs, so not all of it need apply to this organism.

[Interactions and regulation (reference wiring, genes placed by orthology)]
- Ethanol inhibits GRIN1 group (GRIN1, GRIN2A, GRIN2B, GRIN2C, GRIN2D, GRIN3A, GRIN3B).
- HDAC1 group (HDAC1, HDAC2, HDAC3, HDAC5, HDAC4, HDAC6, HDAC7, HDAC8, HDAC9, HDAC10, HDAC11) binds the complex of 119237499 [H2A] group (119237499 [H2A], 119243452 [H2A], 119250950 [H2A], 119251768 [H2A], 119251771 [H2A], 119253518 [H2A], 129145206 [H2A]) + H2BN1 group (H2BN1, 119235414 [H2B], 119246590 [H2B], 119246597 [H2B], 119251776 [H2B], 119251779 [H2B], 119251844 [H2B], 119251845 [H2B], 119251847 [H2B], 119256591 [H2B]).
- HAT1 binds the complex of 119251781 [H4]/119251783 [H4] + 119234762 [H3]/119250953 [H3].
- Dopamine activates DRD2 and DRD1.
- DRD2 activates GNAI3 group (GNAI3, GNAI1, GNAI2, GNAO1, GNB1, GNB2, GNB3, GNB4, GNB5, GNG2, GNG3, GNG4, GNG5, GNG7, GNG8, GNG10, GNG11, GNG12, GNG14, GNGT1, GNGT2, 119238256 [GNG10]).
- GNAI3 group activates ADCY5.
- ADCY5 activates 3',5'-Cyclic AMP.
- 3',5'-Cyclic AMP activates PRKACB/PRKACA.
- PRKACB/PRKACA activates CREB1 group (CREB1, ATF2, ATF4, CREB3, CREB3L4, CREB3L3, CREB3L2, CREB3L1, CREB5, ATF6B, 119246923 [CREB3]) by phosphorylation.
- CREB1 group induces expression of CRH, NPY and BDNF.
- BDNF activates NTRK2.
- DRD1 activates 119236959 [GNAS]/119236970 [GNAS].
- 119236959 [GNAS]/119236970 [GNAS] activates ADCY5.
- Ethanol inhibits SLC29A3/SLC29A2/SLC29A1.
- Adenosine activates ADORA2A/ADORA2B.
- ADORA2A/ADORA2B activates 119236959 [GNAS]/119236970 [GNAS].
- SOS2/SOS1 activates HRAS/KRAS/NRAS.
- HRAS/KRAS/NRAS activates ARAF/BRAF/RAF1.
- ARAF/BRAF/RAF1 activates MAP2K1 by phosphorylation.
- MAP2K1 activates MAPK1/MAPK3 by phosphorylation.
- MAPK1/MAPK3 indirectly induces expression of PDYN/119254135 [PDYN].
- CALML4 group (CALML4, CALM1, CALML5, CALM3, CALM2, 119244652 [CALM], 119256891 [CALM]) activates CAMKK1/CAMKK2 and HRAS/KRAS/NRAS.
- MAPK1/MAPK3 indirectly activates CREB1 group.
- CREB1 group induces expression of FOSB.
- CAMKK1/CAMKK2 activates CAMK4.
- CAMK4 activates CREB1 group by phosphorylation.
- PKIA inhibits PRKACB/PRKACA.
- PRKACB/PRKACA activates PPP1R1B and GRIN1 group by phosphorylation.
- PPP1R1B inhibits PPP1CC/PPP1CA/PPP1CB.
- PPP1CC/PPP1CA/PPP1CB inhibits GRIN1 group by dephosphorylation.

[Genes]
- MAOB (119246212): amine oxidase [flavin-containing] B [K00274; EC 1.4.3.4]
- 119246213: amine oxidase [flavin-containing] A [K00274; EC 1.4.3.4]
- TH (119248786): tyrosine 3-monooxygenase [K00501; EC 1.14.16.2]
- CAMKK1 (119231015): calcium/calmodulin-dependent protein kinase kinase 1 [K00908; EC 2.7.11.17]
- DDC (119231703): LOW QUALITY PROTEIN: aromatic-L-amino-acid decarboxylase [K01593; EC 4.1.1.28, 4.1.1.105]
- CALML4 (119238785): calmodulin-like protein 4 [K02183]
- CALM1 (119239286): calmodulin-1 [K02183]
- 119244652: calmodulin [K02183]
- CALML5 (119245264): calmodulin-like protein 5 [K02183]
- CALM3 (119249470): calmodulin-3 isoform X1 [K02183]
- 119256891: calmodulin [K02183]
- CALM2 (119259328): calmodulin-2 [K02183]
- HRAS (119249824): GTPase HRas isoform X1 [K02833]
- SOS2 (119239071): son of sevenless homolog 2 [K03099]
- SOS1 (119259378): son of sevenless homolog 1 isoform X1 [K03099]
- DRD1 (119235677): dopamine receptor D1 [K04144]
- DRD2 (119240684): dopamine receptor D2 [K04145]
- ADORA2A (119234053): adenosine receptor A2a [K04266]
- ADORA2B (119231518): adenosine receptor A2b [K04267]
- PRKACB (119236720): cAMP-dependent protein kinase catalytic subunit beta isoform X2 [K04345; EC 2.7.11.11]
- PRKACA (119241031): cAMP-dependent protein kinase catalytic subunit alpha isoform X1 [K04345; EC 2.7.11.11]
- GNG12 (119236596): guanine nucleotide-binding protein G(I)/G(S)/G(O) subunit gamma-12 [K04347]
- GNG14 (119240995): putative guanine nucleotide-binding protein G(I)/G(S)/G(O) subunit gamma-14 [K04347]
- BDNF (119255407): brain-derived neurotrophic factor isoform X1 [K04355]
- NTRK2 (119232387): BDNF/NT-3 growth factors receptor isoform X1 [K04360; EC 2.7.10.1]
- GRB2 (119232938): growth factor receptor-bound protein 2 [K04364]
- BRAF (119247810): serine/threonine-protein kinase B-raf isoform X1 [K04365; EC 2.7.11.1]
- RAF1 (119255730): RAF proto-oncogene serine/threonine-protein kinase isoform X1 [K04366; EC 2.7.11.1]
- MAP2K1 (119238768): dual specificity mitogen-activated protein kinase kinase 1 isoform X1 [K04368; EC 2.7.12.2]
- MAPK1 (119234388): mitogen-activated protein kinase 1 [K04371; EC 2.7.11.24]
- MAPK3 (119241775): LOW QUALITY PROTEIN: mitogen-activated protein kinase 3 [K04371; EC 2.7.11.24]
- ATF4 (119247241): cyclic AMP-dependent transcription factor ATF-4 [K04374]
- ATF2 (119255950): cyclic AMP-dependent transcription factor ATF-2 [K04450]
- GNAO1 (119249230): guanine nucleotide-binding protein G(o) subunit alpha isoform X1 [K04534]
- GNB1 (119235240): guanine nucleotide-binding protein G(I)/G(S)/G(T) subunit beta-1 [K04536]
- GNB2 (119241578): guanine nucleotide-binding protein G(I)/G(S)/G(T) subunit beta-2 [K04537]
- GNB4 (119257308): guanine nucleotide-binding protein subunit beta-4 [K04538]
- GNB5 (119238634): guanine nucleotide-binding protein subunit beta-5 isoform X1 [K04539]
- GNG3 (119250114): guanine nucleotide-binding protein G(I)/G(S)/G(O) subunit gamma-3 [K04540]
- GNG4 (119245241): guanine nucleotide-binding protein G(I)/G(S)/G(O) subunit gamma-4 [K04541]
- GNG5 (119236993): guanine nucleotide-binding protein G(I)/G(S)/G(O) subunit gamma-5 [K04542]
- GNG7 (119240544): guanine nucleotide-binding protein G(I)/G(S)/G(O) subunit gamma-7 [K04543]
- GNG8 (119250456): guanine nucleotide-binding protein G(I)/G(S)/G(O) subunit gamma-8 isoform X1 [K04544]
- GNG10 (119230380): guanine nucleotide-binding protein G(I)/G(S)/G(O) subunit gamma-10 [K04545]
- 119238256: guanine nucleotide-binding protein G(I)/G(S)/G(O) subunit gamma-10-like [K04545]
- GNG11 (119242272): guanine nucleotide-binding protein G(I)/G(S)/G(O) subunit gamma-11 [K04546]
- GNGT1 (119242246): guanine nucleotide-binding protein G(T) subunit gamma-T1 isoform X2 [K04548]
- GNGT2 (119231337): guanine nucleotide-binding protein G(I)/G(S)/G(O) subunit gamma-T2 [K04549]
- GNAI3 (119235137): guanine nucleotide-binding protein G(i) subunit alpha-3 [K04630]
- GNAI1 (119244853): guanine nucleotide-binding protein G(i) subunit alpha-1 isoform X1 [K04630]
- GNAI2 (119260497): guanine nucleotide-binding protein G(i) subunit alpha-2 [K04630]
- 119236959: LOW QUALITY PROTEIN: guanine nucleotide-binding protein G(s) subunit alpha isoforms XLas-like [K04632]
- 119236970: neuroendocrine secretory protein 55-like [K04632]
- SLC6A3 (119260671): sodium-dependent dopamine transporter [K05036]
- GRIN1 (119230652): glutamate receptor ionotropic, NMDA 1 isoform X2 [K05208]
- GRIN2A (119242364): glutamate receptor ionotropic, NMDA 2A isoform X1 [K05209]
- GRIN2B (119247687): glutamate receptor ionotropic, NMDA 2B isoform X1 [K05210]
- GRIN2C (119230976): LOW QUALITY PROTEIN: glutamate receptor ionotropic, NMDA 2C [K05211]
- GRIN2D (119249512): LOW QUALITY PROTEIN: glutamate receptor ionotropic, NMDA 2D [K05212]
- GRIN3A (119231202): glutamate receptor ionotropic, NMDA 3A [K05213]
- GRIN3B (119240478): LOW QUALITY PROTEIN: glutamate receptor ionotropic, NMDA 3B [K05214]
- NPY (119243447): pro-neuropeptide Y [K05232]
- CRH (119241426): corticotropin-releasing hormone [K05256]
- CAMK4 (119260183): calcium/calmodulin-dependent protein kinase type IV isoform X2 [K05869; EC 2.7.11.17]
- CREB1 (119256146): cyclic AMP-responsive element-binding protein 1 isoform X1 [K05870]
- HDAC1 (119237269): histone deacetylase 1 [K06067; EC 3.5.1.98]
- HDAC2 (119252801): histone deacetylase 2 [K06067; EC 3.5.1.98]
- PPP1CC (119244989): serine/threonine-protein phosphatase PP1-gamma catalytic subunit [K06269; EC 3.1.3.16]
- PPP1CA (119249914): serine/threonine-protein phosphatase PP1-alpha catalytic subunit [K06269; EC 3.1.3.16]
- PPP1CB (119259438): serine/threonine-protein phosphatase PP1-beta catalytic subunit [K06269; EC 3.1.3.16]
- SHC1 (119235491): SHC-transforming protein 1 isoform X1 [K06279]
- CAMKK2 (119245010): calcium/calmodulin-dependent protein kinase kinase 2 isoform X1 [K07359; EC 2.7.11.17]
- GNB3 (119247771): guanine nucleotide-binding protein G(I)/G(S)/G(T) subunit beta-3 [K07825]
- GNG2 (119239088): guanine nucleotide-binding protein G(I)/G(S)/G(O) subunit gamma-2 [K07826]
- KRAS (119247626): GTPase KRas isoform X1 [K07827]
- NRAS (119236713): GTPase NRas [K07828]
- ADCY5 (119257456): adenylate cyclase type 5 [K08045; EC 4.6.1.1]
- SLC18A1 (119233542): chromaffin granule amine transporter [K08155]
- SLC18A2 (119233869): synaptic vesicular amine transporter [K08155]
- ARAF (119246187): serine/threonine-protein kinase A-Raf [K08845; EC 2.7.11.1]
- FOSB (119250451): protein FosB [K09029]
- CREB5 (119243789): cyclic AMP-responsive element-binding protein 5 isoform X3 [K09047]
- CREB3 (119232783): cyclic AMP-responsive element-binding protein 3 [K09048]
- CREB3L4 (119235594): cyclic AMP-responsive element-binding protein 3-like protein 4 isoform X1 [K09048]
- CREB3L3 (119239846): cyclic AMP-responsive element-binding protein 3-like protein 3 [K09048]
- 119246923: cyclic AMP-responsive element-binding protein 3 [K09048]
- CREB3L2 (119247555): cyclic AMP-responsive element-binding protein 3-like protein 2 [K09048]
- CREB3L1 (119255317): cyclic AMP-responsive element-binding protein 3-like protein 1 [K09048]
- ATF6B (119252241): cyclic AMP-dependent transcription factor ATF-6 beta isoform X1 [K09049]
- 119237499: histone H2A type 1-H-like [K11251]
- 119243452: core histone macro-H2A.1 isoform X1 [K11251]
- 119250950: histone H2A type 1-like [K11251]
- 119251768: histone H2A type 1-D [K11251]
- 119251771: histone H2A type 1-D [K11251]
- 119253518: histone H2A.J-like [K11251]
- 129145206: histone H2A type 2-A [K11251]
- H2BN1 (119232446): histone H2A.N [K11252]
- 119235414: histone H2B type 3-B [K11252]
- 119246590: late histone H2B.L4-like [K11252]
- 119246597: late histone H2B.L4-like [K11252]
- 119251776: histone H2B type 1-C/E/F/G/I [K11252]
- 119251779: histone H2B type 1-M-like [K11252]
- 119251844: histone H2B type 1-C/E/F/G/I [K11252]
- 119251845: histone H2B type 1-C/E/F/G/I [K11252]
- 119251847: histone H2B type 1-C/E/F/G/I [K11252]
- 119256591: histone H2B type 1-C/E/F/G/I [K11252]
- 119234762: uncharacterized protein LOC119234762 [K11253]
- 119250953: histone H3.1-like [K11253]
- 119251781: histone H4 [K11254]
- 119251783: histone H4 [K11254]
- HAT1 (119255929): histone acetyltransferase type B catalytic subunit isoform X1 [K11303; EC 2.3.1.48]
- HDAC3 (119243344): histone deacetylase 3 [K11404; EC 3.5.1.98]
- HDAC8 (119245623): histone deacetylase 8 [K11405; EC 3.5.1.98]
- HDAC5 (119230532): histone deacetylase 5 isoform X1 [K11406; EC 3.5.1.98]
- HDAC4 (119256347): histone deacetylase 4 isoform X1 [K11406; EC 3.5.1.98]
- HDAC6 (119246173): histone deacetylase 6 isoform X1 [K11407; EC 3.5.1.98]
- HDAC7 (119247596): histone deacetylase 7 isoform X1 [K11408; EC 3.5.1.98]
- HDAC9 (119243076): histone deacetylase 9 isoform X1 [K11409; EC 3.5.1.98]
- HDAC11 (119256050): histone deacetylase 11 isoform X2 [K11418; EC 3.5.1.98]
- SLC29A3 (119233441): equilibrative nucleoside transporter 3 isoform X1 [K15014]
- SLC29A2 (119249940): equilibrative nucleoside transporter 2 [K15014]
- SLC29A1 (119252513): equilibrative nucleoside transporter 1 isoform X1 [K15014]
- PPP1R1B (119232018): protein phosphatase 1 regulatory subunit 1B [K15494]
- PDYN (119254124): proenkephalin-B [K15840]
- 119254135: proenkephalin-B-like [K15840]
- PKIA (119240552): cAMP-dependent protein kinase inhibitor alpha [K15985]
- SHC2 (119240463): SHC-transforming protein 2 [K17447]
- SHC3 (119231849): SHC-transforming protein 3 [K17448]
- SHC4 (119238599): SHC-transforming protein 4 isoform X1 [K17449]
- HDAC10 (119247135): LOW QUALITY PROTEIN: polyamine deacetylase HDAC10 [K18671; EC 3.5.1.98]

Name of this pathway: Alcoholism - Talpa occidentalis (Iberian mole)
KEGG pathway tod05034
Class: Human Diseases > Substance dependence

Alcoholism, also called dependence on alcohol (ethanol), is a chronic relapsing disorder that is progressive and has serious detrimental health outcomes. As one of the primary mediators of the rewarding effects of alcohol, dopaminergic ventral tegmental area (VTA) projections to the nucleus accumbens (NAc) have been identified. Acute exposure to alcohol stimulates dopamine release into the NAc, which activates D1 receptors, stimulating PKA signaling and subsequent CREB-mediated gene expression, whereas chronic alcohol exposure leads to an adaptive downregulation of this pathway, in particular of CREB function. The decreased CREB function in the NAc may promote the intake of drugs of abuse to achieve an increase in reward and thus may be involved in the regulation of positive affective states of addiction. PKA signaling also affects NMDA receptor activity and may play an important role in neuroadaptation in response to chronic alcohol exposure.
